Methionine biosynthesis in Methylocella silvestris BL2

Genome GCF_000021745.1 (Alphaproteobacteria); 6 of 10 orthologous groups present.

- ThrA, Homoserine dehydrogenase (COG0460; EC 1.1.1.3): MSIL_RS10595 (WP_012591083.1, 435 aa)
- MetC, Cystathionine gamma-synthase (COG0626; EC 2.5.1.48): MSIL_RS01685 (WP_012589377.1, 385 aa), MSIL_RS05250 (WP_012590055.1, 406 aa), MSIL_RS08695 (WP_012590724.1, 395 aa), MSIL_RS16900 (WP_012592297.1, 392 aa)
- MET2, Homoserine O-acetyltransferase (COG2021; EC 2.3.1.31): MSIL_RS12645 (WP_012591475.1, 345 aa), MSIL_RS21000 (WP_280110215.1, 390 aa)
- MET17, O-acetylhomoserine sulfhydrylase (COG2873; EC 2.5.1.49): MSIL_RS00925 (WP_012589230.1, 436 aa)
- MetH1, Methionine synthase I (cobalamin-dependent), methyltransferase domain (COG0646; EC 2.1.1.13): MSIL_RS18005 (WP_012592503.1, 1245 aa)
- MetH2, Methionine synthase I, cobalamin-binding domain (COG1410; EC 2.1.1.13): MSIL_RS18005 (WP_012592503.1, 1245 aa)
Not found in this genome: MetA (COG1897), MetE (COG0620), MetK (COG0192), MetK2 (COG1812)
